Alginate biosynthesis in Lachnobacterium bovis DSM 14045

Class: Glycan biosynthesis. Proteins placed by automatic annotation (unreviewed entries).

Other members. Genes: SAMN02910414_00132 (A0A1H3F4B9)
